Cysteine and methionine metabolism - Clostridium botulinum B1 Okra
KEGG pathway cbb00270
Organism: Clostridium botulinum B1 Okra (Prokaryotes > Bacteria > Clostridia > Clostridium)
Derived from the reference map by orthology, which does not show that the pathway is active here.
Class: Metabolism > Amino acid metabolism

Cysteine and methionine are sulfur-containing amino acids. Cysteine is synthesized from serine through different pathways in different organism groups. In bacteria and plants, cysteine is converted from serine (via acetylserine) by transfer of hydrogen sulfide. In animals, methionine-derived homocysteine is used as sulfur source and its condensation product with serine (cystathionine) is converted to cysteine. Cysteine is metabolized to pyruvate in multiple routes. Methionine is an essential amino acid, which animals cannot synthesize. In bacteria and plants, methionine is synthesized from aspartate. S-Adenosylmethionine (SAM), synthesized from methionine and ATP, is a methyl group donor in many important transfer reactions including DNA methylation for regulation of gene expression. SAM may also be used to regenerate methionine in the methionine salvage pathway.

Cysteine biosynthesis, serine => cysteine (module M00021, complete in this genome)
1. L-Serine <=> O-Acetyl-L-serine. L-Serine + Acetyl-CoA <=> O-Acetyl-L-serine + CoA (R00586, EC 2.3.1.30). Catalysed by serine O-acetyltransferase: cysE (CLD_0569).
2. O-Acetyl-L-serine + Hydrogen sulfide => L-Cysteine. O-Acetyl-L-serine + Hydrogen sulfide <=> L-Cysteine + Acetate (R00897, EC 2.5.1.47). Catalysed by cysteine synthase: CLD_0028, cysK (CLD_0570), cysK (CLD_3390).

Methionine biosynthesis, aspartate => homoserine => methionine (module M00017, partly present)
1. L-Aspartate => 4-Phospho-L-aspartate. ATP + L-Aspartate <=> ADP + 4-Phospho-L-aspartate (R00480, EC 2.7.2.4). Catalysed by aspartate kinase: lysC (CLD_1184), dapG (CLD_2231), CLD_2915.
2. 4-Phospho-L-aspartate => L-Aspartate 4-semialdehyde. L-Aspartate 4-semialdehyde + Orthophosphate + NADP+ <=> 4-Phospho-L-aspartate + NADPH + H+ (R02291, EC 1.2.1.11). Catalysed by aspartate-semialdehyde dehydrogenase: asd (CLD_1384).
3. L-Aspartate 4-semialdehyde <=> L-Homoserine. L-Homoserine + NAD+ <=> L-Aspartate 4-semialdehyde + NADH + H+ (R01773, EC 1.1.1.3). Catalysed by homoserine dehydrogenase: CLD_2762, hom (CLD_2914). Alternatively: L-Homoserine + NADP+ <=> L-Aspartate 4-semialdehyde + NADPH + H+ (R01775, EC 1.1.1.3). Catalysed by homoserine dehydrogenase: CLD_2762, hom.
4. L-Homoserine <=> O-Succinyl-L-homoserine. Succinyl-CoA + L-Homoserine <=> CoA + O-Succinyl-L-homoserine (R01777, EC 2.3.1.46). Catalysed by homoserine O-succinyltransferase/O-acetyltransferase: metA (CLD_2763).
5. O-Succinyl-L-homoserine => L-Cystathionine. Reaction R03260. No gene is listed for this step.
6. From the product of step 3: L-Homoserine => O-Phospho-L-homoserine. ATP + L-Homoserine <=> ADP + O-Phospho-L-homoserine (R01771, EC 2.7.1.39). Catalysed by homoserine kinase: thrB (CLD_2916).
7. O-Phospho-L-homoserine => L-Cystathionine. Reaction R13363. No gene is listed for this step.
8. L-Cystathionine => L-Homocysteine. L-Cystathionine + H2O <=> L-Homocysteine + Ammonia + Pyruvate (R01286, EC 4.4.1.13). Catalysed by cysteine-S-conjugate beta-lyase: metC (CLD_0026); cysteine-S-conjugate beta-lyase: CLD_2661, CLD_3138.
9. L-Homocysteine => L-Methionine. 5-Methyltetrahydrofolate + L-Homocysteine <=> Tetrahydrofolate + L-Methionine (R00946, EC 2.1.1.13). Catalysed by 5-methyltetrahydrofolate--homocysteine methyltransferase: CLD_2933.

Cysteine biosynthesis, methionine => cysteine (module M00609, partly present)
1. L-Methionine => S-Adenosyl-L-methionine. Orthophosphate + Diphosphate + S-Adenosyl-L-methionine <=> ATP + L-Methionine + H2O (R00177, EC 2.5.1.6). Catalysed by S-adenosylmethionine synthetase: metK (CLD_0612).
2. S-Adenosyl-L-methionine => S-Adenosyl-L-homocysteine. Reaction R10404. No gene is listed for this step.
3. S-Adenosyl-L-homocysteine => S-Ribosyl-L-homocysteine. S-Adenosyl-L-homocysteine + H2O <=> S-Ribosyl-L-homocysteine + Adenine (R00194, EC 3.2.2.9). Catalysed by adenosylhomocysteine nucleosidase: mtnN (CLD_3079).
4. S-Ribosyl-L-homocysteine => L-Homocysteine. S-Ribosyl-L-homocysteine <=> (S)-4,5-Dihydroxypentane-2,3-dione + L-Homocysteine (R01291, EC 4.4.1.21). Catalysed by S-ribosylhomocysteine lyase: luxS (CLD_0027), luxS (CLD_3204).
5. L-Homocysteine => L-Cystathionine. Reaction R10305. No gene is listed for this step.
6. L-Cystathionine <=> L-Cysteine. Reaction R01001. No gene is listed for this step.

Further reactions
  S-Adenosyl-L-methionine => S-Adenosylmethioninamine. S-Adenosyl-L-methionine + H+ <=> S-Adenosylmethioninamine + CO2 (R00178, EC 4.1.1.50). Catalysed by S-adenosylmethionine decarboxylase: speD (CLD_1157).
  5'-Methylthioadenosine => 5-Methylthio-D-ribose. 5'-Methylthioadenosine + H2O <=> Adenine + 5-Methylthio-D-ribose (R01401, EC 3.2.2.9). Catalysed by adenosylhomocysteine nucleosidase: mtnN.
  5-Methylthio-D-ribose => S-Methyl-5-thio-D-ribose 1-phosphate. ATP + 5-Methylthio-D-ribose <=> ADP + S-Methyl-5-thio-D-ribose 1-phosphate (R04143, EC 2.7.1.100). Catalysed by 5-methylthioribose kinase: mtnK (CLD_3300).
  5'-Methylthioadenosine => S-Methyl-5-thio-D-ribose 1-phosphate. 5'-Methylthioadenosine + Orthophosphate <=> Adenine + S-Methyl-5-thio-D-ribose 1-phosphate (R01402, EC 2.4.2.28). Catalysed by purine-nucleoside/S-methyl-5'-thioadenosine phosphorylase / adenosine deaminase: CLD_2107.
  S-Methyl-5-thio-D-ribose 1-phosphate <=> S-Methyl-5-thio-D-ribulose 1-phosphate (R04420, EC 5.3.1.23). Catalysed by methylthioribose-1-phosphate isomerase: mtnA (CLD_3299).
  S-Adenosyl-L-methionine => S-Adenosyl-L-homocysteine. S-Adenosyl-L-methionine + DNA cytosine <=> S-Adenosyl-L-homocysteine + 5-Methylcytosine in DNA (R04858, EC 2.1.1.37). Catalysed by DNA (cytosine-5)-methyltransferase 1: CLD_2435, CLD_2548, CLD_A0053, CLD_A0187.
  L-Methionine => Methanethiol. L-Methionine + H2O <=> Methanethiol + Ammonia + 2-Oxobutanoate (R00654, EC 4.4.1.11). Catalysed by methionine-gamma-lyase: megL (CLD_0789).
  Methanethiol => L-Methionine. O-Acetyl-L-homoserine + Methanethiol <=> L-Methionine + Acetate (R00651, EC 2.5.1.49). Catalysed by O-acetylhomoserine (thiol)-lyase: CLD_2761.
  5'-Methylthioadenosine => 5'-S-Methyl-5'-thioinosine. 5'-Methylthioadenosine + H2O <=> 5'-S-Methyl-5'-thioinosine + Ammonia (R09660, EC 3.5.4.31). Catalysed by 5-methylthioadenosine/S-adenosylhomocysteine deaminase: CLD_2271.
  S-Inosyl-L-homocysteine => S-Adenosyl-L-homocysteine. S-Adenosyl-L-homocysteine + H2O <=> S-Inosyl-L-homocysteine + Ammonia (R00193, EC 3.5.4.28). Catalysed by 5-methylthioadenosine/S-adenosylhomocysteine deaminase: CLD_2271.
  L-Homoserine => O-Acetyl-L-homoserine. Acetyl-CoA + L-Homoserine <=> CoA + O-Acetyl-L-homoserine (R01776, EC 2.3.1.31). Catalysed by homoserine O-succinyltransferase/O-acetyltransferase: metA.
  O-Acetyl-L-homoserine => L-Homocysteine. O-Acetyl-L-homoserine + Hydrogen sulfide <=> L-Homocysteine + Acetate (R01287, EC 2.5.1.49). Catalysed by O-acetylhomoserine (thiol)-lyase: CLD_2761.
  O-Acetyl-L-homoserine => L-Homocysteine. O-Acetyl-L-homoserine + Thiosulfate + Thioredoxin + H+ <=> L-Homocysteine + Sulfite + Thioredoxin disulfide + Acetate (R02026). Catalysed by O-acetylhomoserine (thiol)-lyase: CLD_2761.
  2-Oxobutanoate <=> (S)-2-Aminobutanoate. (S)-2-Aminobutanoate + 2-Oxoglutarate <=> 2-Oxobutanoate + L-Glutamate (R10991, EC 2.6.1.42). Catalysed by branched-chain amino acid aminotransferase: CLD_1818.
  L-Cysteine <=> Pyruvate. L-Cysteine + H2O <=> Hydrogen sulfide + Pyruvate + Ammonia (R00782, EC 4.4.1.13). Catalysed by cysteine-S-conjugate beta-lyase: metC; cysteine-S-conjugate beta-lyase: CLD_2661, CLD_3138.
  3-Sulfino-L-alanine <=> L-Alanine + Sulfur dioxide (R00863, EC 4.1.1.12). Catalysed by aspartate 4-decarboxylase: CLD_3403.
  3-Sulfino-L-alanine => 3-Sulfinylpyruvate. 3-Sulfino-L-alanine + 2-Oxoglutarate <=> 3-Sulfinylpyruvate + L-Glutamate (R02619, EC 2.6.1.1). Catalysed by aspartate aminotransferase: aspB (CLD_2242), aspB (CLD_2836); aspartate aminotransferase: CLD_3552.
  Mercaptopyruvate => 3-Mercaptolactate. 3-Mercaptolactate + NAD+ <=> Mercaptopyruvate + NADH + H+ (R03104, EC 1.1.1.27). Catalysed by L-lactate dehydrogenase: ldh (CLD_3035).
  Mercaptopyruvate => Pyruvate. Mercaptopyruvate + Thioredoxin <=> Hydrogen sulfide + Pyruvate + Thioredoxin disulfide (R03105, EC 2.8.1.2). Catalysed by thiosulfate/3-mercaptopyruvate sulfurtransferase: CLD_3768.
  L-Cysteine <=> Mercaptopyruvate. L-Cysteine + 2-Oxoglutarate <=> Mercaptopyruvate + Glutamate (R00896, EC 2.6.1.1). Catalysed by aspartate aminotransferase: aspB; aspartate aminotransferase: CLD_3552.
  L-Cysteate <=> 3-Sulfopyruvate. L-Cysteate + 2-Oxoglutarate <=> 3-Sulfopyruvate + L-Glutamate (R02433, EC 2.6.1.1). Catalysed by aspartate aminotransferase: aspB; aspartate aminotransferase: CLD_3552.
  L-Cystine => Thiocysteine. L-Cystine + H2O <=> Pyruvate + Ammonia + Thiocysteine (R02408, EC 4.4.1.13). Catalysed by cysteine-S-conjugate beta-lyase: metC; cysteine-S-conjugate beta-lyase: CLD_2661, CLD_3138.
  L-Serine => Dehydroalanine. L-Serine <=> Dehydroalanine + H2O (R00590, EC 4.3.1.17). Catalysed by L-serine dehydratase: sdhA (CLD_3353), sdhB (CLD_3354).
  3-Phosphonooxypyruvate <=> 3-Phospho-D-glycerate. 3-Phospho-D-glycerate + NAD+ <=> 3-Phosphonooxypyruvate + NADH + H+ (R01513, EC 1.1.1.95). Catalysed by D-3-phosphoglycerate dehydrogenase / 2-oxoglutarate reductase: CLD_3436.
  O-Phospho-L-serine => L-Cysteine. O-Phospho-L-serine + Hydrogen sulfide <=> L-Cysteine + Orthophosphate (R07274, EC 2.5.1.47). Catalysed by cysteine synthase: CLD_0028, cysK.
  L-Methionine S-oxide => L-Methionine. L-Methionine + Thioredoxin disulfide + H2O <=> L-Methionine S-oxide + Thioredoxin (R02025, EC 1.8.4.14). Catalysed by L-methionine (R)-S-oxide reductase: CLD_1634.

Modules complete in this genome
  Cysteine biosynthesis, serine => cysteine (M00021)
